# Sulfoquinovose metabolism - Lelliottia amnigena
KEGG pathway laz00566
Organism: Lelliottia amnigena (Prokaryotes > Bacteria > Enterobacteria > Lelliottia)
Projected from a reference pathway through KEGG orthologs, so not all of it need apply to this organism.

[Sulfoquinovose degradation, sulfoglycolytic Embden-Meyerhof pathway, beta-sulfoquinovose => (S)-DHPS (module M01049, complete in this genome)]
1) 6-Sulfo-beta-D-quinovose <=> 6-Deoxy-6-sulfo-D-fructose (R10765, EC 5.3.1.31). Catalysed by sulfoquinovose isomerase: A8A57_21405.
2) 6-Deoxy-6-sulfo-D-fructose => 6-Deoxy-6-sulfo-D-fructose 1-phosphate. ATP + 6-Deoxy-6-sulfo-D-fructose <=> ADP + 6-Deoxy-6-sulfo-D-fructose 1-phosphate (R10970, EC 2.7.1.184). Catalysed by sulfofructose kinase: A8A57_21390.
3) 6-Deoxy-6-sulfo-D-fructose 1-phosphate => (2S)-3-Sulfolactaldehyde. 6-Deoxy-6-sulfo-D-fructose 1-phosphate <=> Glycerone phosphate + (2S)-3-Sulfolactaldehyde (R10760, EC 4.1.2.57). Catalysed by sulfofructosephosphate aldolase: A8A57_21400.
4) (2S)-3-Sulfolactaldehyde => (2S)-2,3-Dihydroxypropane-1-sulfonate. (2S)-2,3-Dihydroxypropane-1-sulfonate + NAD+ <=> (2S)-3-Sulfolactaldehyde + NADH + H+ (R10719, EC 1.1.1.373). Catalysed by 4-hydroxybutyrate dehydrogenase / sulfolactaldehyde 3-reductase: A8A57_21395.

[Further reactions]
  (2R)-3-Sulfolactate <=> 3-Sulfopyruvate. (2R)-3-Sulfolactate + NAD+ <=> 3-Sulfopyruvate + NADH + H+ (R07136, EC 1.1.1.37). Catalysed by malate dehydrogenase: A8A57_19080.

[Other genes on the map]
  A8A57_21410: alpha-glucosidase [K15922; EC 3.2.1.199]

[Modules complete in this genome]
  Sulfoquinovose degradation, sulfoglycolytic Embden-Meyerhof pathway, beta-sulfoquinovose => (S)-DHPS (M01049)
